Coenzyme A biosynthesis in Pararhodobacter oceanensis

Class: Cofactor biosynthesis. Proteins placed by automatic annotation (unreviewed entries).

Sub-pathway: CoA from (R)-pantothenate
Step 1 of 5: pantothenate kinase (EC 2.7.1.33). Genes: coaX (DDE20_16380, A0A2T8HQH3)
  (R)-pantothenate + ATP = (R)-4'-phosphopantothenate + ADP + H(+) [RHEA:16373]
Step 3 of 5: phosphopantothenoylcysteine decarboxylase (EC 4.1.1.36); phosphopantothenate--cysteine ligase (CTP) (EC 6.3.2.5). Genes: coaBC (DDE20_04675, A0A2T8HVM7)
  N-[(R)-4-phosphopantothenoyl]-L-cysteine + H(+) = (R)-4'-phosphopantetheine + CO2 [RHEA:16793]
  (R)-4'-phosphopantothenate + L-cysteine + CTP = N-[(R)-4-phosphopantothenoyl]-L-cysteine + CMP + diphosphate + H(+) [RHEA:19397]
Step 4 of 5: pantetheine-phosphate adenylyltransferase (EC 2.7.7.3). Genes: coaD (DDE20_14505, A0A2T8HRB6)
  (R)-4'-phosphopantetheine + ATP + H(+) = 3'-dephospho-CoA + diphosphate [RHEA:19801]
Step 5 of 5: dephospho-CoA kinase (EC 2.7.1.24). Genes: coaE (DDE20_12245, A0A2T8HSF8)
  3'-dephospho-CoA + ATP = ADP + CoA + H(+) [RHEA:18245]
